# Cell cycle organisation > mitosis and meiosis > metaphase to anaphase transition > Anaphase-Promoting Complex/Cyclosome (APC/C)-dependent ubiquitination

Organism: Lupinus albus
Source: MapMan bin assignment (PLAZA 5.0)

Cell cycle organisation > mitosis and meiosis > metaphase to anaphase transition > Anaphase-Promoting Complex/Cyclosome (APC/C)-dependent ubiquitination > APC/C E3 ubiquitin protein ligase complex (13):
- Lalb_Chr18g0055621
- Lalb_Chr06g0174741
- Lalb_Chr19g0133161
- Lalb_Chr03g0031181
- Lalb_Chr05g0218181
- Lalb_Chr09g0333481
- Lalb_Chr03g0031901
- Lalb_Chr06g0174721
- Lalb_Chr10g0106581
- Lalb_Chr05g0220271
- Lalb_Chr10g0106571
- Lalb_Chr04g0250511
- Lalb_Chr02g0158441

Cell cycle organisation > mitosis and meiosis > metaphase to anaphase transition > Anaphase-Promoting Complex/Cyclosome (APC/C)-dependent ubiquitination > E2 ubiquitin-conjugating protein (5):
Lalb_Chr05g0211471, Lalb_Chr09g0320571, Lalb_Chr16g0376851, Lalb_Chr19g0139701, Lalb_Chr21g0306041

Cell cycle organisation > mitosis and meiosis > metaphase to anaphase transition > Anaphase-Promoting Complex/Cyclosome (APC/C)-dependent ubiquitination > activator protein (FZR) (6):
- Lalb_Chr05g0214721
- Lalb_Chr09g0324671
- Lalb_Chr10g0104611
- Lalb_Chr16g0379921
- Lalb_Chr16g0389711
- Lalb_Chr17g0346261

Cell cycle organisation > mitosis and meiosis > metaphase to anaphase transition > Anaphase-Promoting Complex/Cyclosome (APC/C)-dependent ubiquitination > activator protein (CDC20) (2):
- Lalb_Chr09g0320321
- Lalb_Chr14g0365031

Cell cycle organisation > mitosis and meiosis > metaphase to anaphase transition > Anaphase-Promoting Complex/Cyclosome (APC/C)-dependent ubiquitination > regulatory protein (OSD1/UVI4) (2):
Lalb_Chr15g0078851 Lalb_Chr18g0047601

Identifier: 13.3.3.1
Parent bin: Cell cycle organisation > mitosis and meiosis > metaphase to anaphase transition
Child terms with annotated genes: Cell cycle organisation > mitosis and meiosis > metaphase to anaphase transition > Anaphase-Promoting Complex/Cyclosome (APC/C)-dependent ubiquitination > APC/C E3 ubiquitin protein ligase complex (13); Cell cycle organisation > mitosis and meiosis > metaphase to anaphase transition > Anaphase-Promoting Complex/Cyclosome (APC/C)-dependent ubiquitination > E2 ubiquitin-conjugating protein (5); Cell cycle organisation > mitosis and meiosis > metaphase to anaphase transition > Anaphase-Promoting Complex/Cyclosome (APC/C)-dependent ubiquitination > activator protein (FZR) (6); Cell cycle organisation > mitosis and meiosis > metaphase to anaphase transition > Anaphase-Promoting Complex/Cyclosome (APC/C)-dependent ubiquitination > activator protein (CDC20) (2); Cell cycle organisation > mitosis and meiosis > metaphase to anaphase transition > Anaphase-Promoting Complex/Cyclosome (APC/C)-dependent ubiquitination > regulatory protein (OSD1/UVI4) (2)
